Organism: Solanum tuberosum
Source: MapMan bin assignment (PLAZA 5.0)

Component JAZ (2):
LOC102580049, LOC102592910

MapMan bin: Phytohormone action > jasmonic acid > perception and signal transduction > receptor complex
Identifier: 11.7.2.1
Parent bin: Phytohormone action > jasmonic acid > perception and signal transduction
Child terms with annotated genes: Phytohormone action > jasmonic acid > perception and signal transduction > receptor complex > component JAZ (2)
